Gut microbiome atlas model msp_1143: Pyrimidine metabolism
Organism: unclassified Oscillibacter (metagenomic species pangenome msp_1143)
48 reactions.
The model file names no subsystems; reactions are grouped by the subsystem or pathway that their identifiers have in BiGG, VMH, KEGG or MetaCyc, so a group may be only a fragment of its pathway.

1. rxn00107, EC 2.7.4.6
   ATP + 2'-Deoxy-5-hydroxymethylcytidine-5'-diphosphate <-> ADP + 2'-Deoxy-5-hydroxymethylcytidine-5'-triphosphate  (cytosol)

2. ATP:nucleoside-diphosphate phosphatransferase, EC 2.7.4.6
   ATP + UDP <-> ADP + UTP  (cytosol)

3. UTP:cytidine 5'-phosphotransferase, EC 2.7.1.48
   UTP + Cytidine -> UDP + CMP  (cytosol)

4. UTP:ammonia ligase(ADP-forming), EC 6.3.4.2
   ATP + NH3 + UTP <-> ADP + Phosphate + CTP + 2 H+  (cytosol)

5. ATP:nucleoside-diphosphate phosphatransferase, EC 2.7.4.6
   ATP + CDP <-> ADP + CTP  (cytosol)

6. UTP:ammonia ligase(ADP-forming), EC 6.3.4.2
   H2O + ATP + L-Glutamine + UTP -> ADP + Phosphate + L-Glutamate + CTP + 2 H+  (cytosol)

7. UTP:uridine 5'-phosphotransferase, EC 2.7.1.48
   UTP + Uridine -> UDP + UMP  (cytosol)

8. ATP:nucleoside-phosphate phosphotransferase, EC 2.7.4.4, 2.7.4.14, 2.7.4.22, 2.7.4.-
   ATP + UMP <-> ADP + UDP  (cytosol)

9. Uridine 5'-monophosphate phosphohydrolase, EC 3.1.3.5, 3.1.3.5
   H2O + UMP -> Phosphate + H+ + Uridine  (cytosol)

10. ATP:uridine 5'-phosphotransferase, EC 2.7.1.48
   ATP + Uridine -> ADP + UMP  (cytosol)

11. GTP:uridine 5'-phosphotransferase, EC 2.7.1.48
   GTP + Uridine -> GDP + UMP  (cytosol)

12. ITP:uridine 5'-phosphotransferase, EC 2.7.1.48
   ITP + Uridine -> IDP + UMP  (cytosol)

13. Uridine:orthophosphate ribosyltransferase, EC 2.4.2.2, 2.4.2.3
   Phosphate + H+ + Uridine <-> Uracil + Ribose 1-phosphate  (cytosol)

14. UMP:pyrophosphate phosphoribosyltransferase, EC 2.4.2.9
   Uracil + PRPP -> PPi + UMP  (cytosol)

15. deoxyuridine:orthophosphate 2-deoxy-D-ribosyltransferase, EC 2.4.2.1, 2.4.2.4, 2.4.2.23, 2.4.2.2
   Phosphate + H+ + Deoxyuridine <-> Uracil + deoxyribose-1-phosphate  (cytosol)

16. dGTP:uridine 5'-phosphotransferase, EC 2.7.1.48
   dGTP + Uridine -> UMP + dGDP  (cytosol)

17. dUTP:uridine 5'-phosphotransferase, EC 2.7.1.48
   Uridine + dUTP -> UMP + dUDP  (cytosol)

18. ATP:dTMP phosphotransferase, EC 2.7.4.4, 2.7.4.9
   ATP + dUMP <-> ADP + dUDP  (cytosol)

19. ATP:nucleoside-diphosphate phosphatransferase, EC 2.7.4.6
   ATP + dUDP <-> ADP + dUTP  (cytosol)

20. dUTP nucleotidohydrolase, EC 3.6.1.19, 3.6.1.23
   H2O + dUTP -> PPi + dUMP  (cytosol)

21. 5'-nucleotidase (dUMP), EC 3.1.3.5, 3.1.3.5
   H2O + dUMP -> Phosphate + H+ + Deoxyuridine  (cytosol)

22. ATP:deoxyuridine 5'-phosphotransferase, EC 2.7.1.21
   ATP + Deoxyuridine -> ADP + dUMP  (cytosol)

23. dUTP:cytidine 5'-phosphotransferase, EC 2.7.1.48
   dUTP + Cytidine -> CMP + dUDP  (cytosol)

24. Ribonucleotide reductase: UTP, EC 1.17.4.2
   UTP + trdrd -> H2O + dUTP + trdox  (cytosol)

25. Cytidine-5'-monophosphate phosphohydrolase, EC 3.1.3.5, 3.1.3.5
   H2O + CMP -> Phosphate + H+ + Cytidine  (cytosol)

26. ATP:cytidine 5'-phosphotransferase, EC 2.7.1.48
   ATP + Cytidine -> ADP + CMP  (cytosol)

27. GTP:cytidine 5'-phosphotransferase, EC 2.7.1.48
   GTP + Cytidine -> GDP + CMP  (cytosol)

28. ITP:cytidine 5'-phosphotransferase, EC 2.7.1.48
   ITP + Cytidine -> CMP + IDP  (cytosol)

29. Cytidine aminohydrolase, EC 3.5.4.5
   H2O + H+ + Cytidine -> NH3 + Uridine  (cytosol)

30. dGTP:cytidine 5'-phosphotransferase, EC 2.7.1.48
   dGTP + Cytidine -> CMP + dGDP  (cytosol)

31. ATP:CMP phosphotransferase, EC 2.7.4.14
   ATP + CMP <-> ADP + CDP  (cytosol)

32. Carbon-dioxide:L-glutamine amido-ligase (ADP-forming,, EC 6.3.5.5
   H2O + 2 ATP + L-Glutamine + H2CO3 -> 2 ADP + Phosphate + L-Glutamate + H+ + Carbamoylphosphate  (cytosol)

33. Carbamoyl-phosphate:L-aspartate carbamoyltransferase, EC 2.1.3.2
   L-Aspartate + Carbamoylphosphate -> Phosphate + 2 H+ + N-Carbamoyl-L-aspartate  (cytosol)

34. (S)-Dihydroorotate amidohydrolase, EC 3.5.2.3
   H2O + S-Dihydroorotate <-> H+ + N-Carbamoyl-L-aspartate  (cytosol)

35. (S)-Dihydroorotate:(acceptor) oxidoreductase, EC 1.3.1.14, 1.3.99.11, 1.3.3.2
   NADH + H+ + Orotate -> NAD + S-Dihydroorotate  (cytosol)

36. Orotidine-5'-phosphate:pyrophosphate phosphoribosyltransferase, EC 2.4.2.10
   PRPP + Orotate -> PPi + Orotidylic acid  (cytosol)

37. ATP:dTMP phosphotransferase, EC 2.7.4.12, 2.7.4.9
   ATP + dTMP <-> ADP + dTDP  (cytosol)

38. 5,6-Dihydrouracil amidohydrolase, EC 3.5.2.2
   H2O + Hydrouracil -> H+ + 3-Ureidopropanoate  (cytosol)

39. N-Carbamoyl-beta-alanine amidohydrolase, EC 3.5.1.6
   H2O + 2 H+ + 3-Ureidopropanoate -> CO2 + NH3 + beta-Alanine  (cytosol)

40. Deoxycytidine aminohydrolase, EC 3.5.4.14, 3.5.4.5
   H2O + H+ + Deoxycytidine -> NH3 + Deoxyuridine  (cytosol)

41. 5,6-Dihydrothymine amidohydrolase, EC 3.5.2.2
   H2O + Dihydrothymine -> H+ + 3-Ureidoisobutyrate  (cytosol)

42. 3-Ureidoisobutyrate amidohydrolase, EC 3.5.1.6
   H2O + 2 H+ + 3-Ureidoisobutyrate -> CO2 + NH3 + 3-Aminoisobutanoate  (cytosol)

43. ATP:pseudouridine 5'-phosphotransferase, EC 2.7.1.83
   ATP + Pseudouridine -> ADP + Pseudouridine 5'-phosphate  (cytosol)

44. 2',3'-Cyclic UMP 3'-nucleotidohydrolase, EC 3.1.4.16
   H2O + 2',3'-Cyclic UMP -> 3'-UMP  (cytosol)

45. Uridine 3'-monophosphate phosphohydrolase, EC 3.1.3.6
   H2O + 3'-UMP -> Phosphate + H+ + Uridine  (cytosol)

46. 2',3'-Cyclic CMP 3'-nucleotidohydrolase, EC 3.1.4.16
   H2O + 2',3'-Cyclic CMP -> 3'-CMP  (cytosol)

47. Cytidine 3'-phosphate phosphohydrolase, EC 3.1.3.6
   H2O + 3'-CMP -> Phosphate + H+ + Cytidine  (cytosol)

48. TRDR, EC 1.6.4.5, 1.8.1.9
   NADP + trdrd -> NADPH + H+ + trdox  (cytosol)